One subsystem of EMBL GEMs Acinetobacter indicus CIP 110367, a genome-scale metabolic model of Acinetobacter indicus CIP 110367: 3 reactions and 2 genes.
The model file names no subsystems; reactions are grouped by the subsystem or pathway that their identifiers have in BiGG, VMH, KEGG or MetaCyc, so a group may be only a fragment of its pathway.

reaction | equation | compartment | EC | gene rule | PMID
Betaine-aldehyde dehydrogenase | Betaine aldehyde + H2O + NAD+ -> Glycine betaine + 2 H+ + NADH | cytosol | 1.2.1.8 | WP_016658138.1 | -
Glycine-cleavage complex | Glycine + H+ + Lipoylprotein -> CO2 + S Aminomethyldihydrolipoylprotein | cytosol | 1.4.4.2 | - | -
SER AL | L-Serine -> H+ + Pyruvate + Ammonia | cytosol | 4.3.1.19 | WP_016658176.1 | -

Genes: WP_016658138.1, WP_016658176.1

Subsystem: Glycine, serine and threonine metabolism